5-phospho-alpha-D-ribose 1-diphosphate biosynthesis in Komagataeibacter xylinus

Class: Metabolic intermediate biosynthesis. Proteins placed by automatic annotation (unreviewed entries).

Sub-pathway: 5-phospho-alpha-D-ribose 1-diphosphate from D-ribose 5-phosphate (route I)
Step 1 of 1: ribose-phosphate diphosphokinase (EC 2.7.6.1). Genes: prs (CFR75_12620, A0A318PGK9)
  D-ribose 5-phosphate + ATP = 5-phospho-alpha-D-ribose 1-diphosphate + AMP + H(+) [RHEA:15609]
